Organism: Streptomyces noursei. Proteins placed by automatic annotation (unreviewed entries).

Member: D-alanine--D-alanine ligase (EC 6.3.2.4). Genes: ddl (AOB60_32945, A0A2N8PCL9)
  2 D-alanine + ATP = D-alanyl-D-alanine + ADP + phosphate + H(+) [RHEA:11224]
Member: UDP-N-acetylmuramate dehydrogenase (EC 1.3.1.98). Genes: murB (AOB60_37115, A0A2N8P464)
  UDP-N-acetyl-alpha-D-muramate + NADP(+) = UDP-N-acetyl-3-O-(1-carboxyvinyl)-alpha-D-glucosamine + NADPH + H(+) [RHEA:12248]
Member: UDP-N-acetylmuramoyl-L-alanine--D-glutamate ligase (EC 6.3.2.9). Genes: murD (AOB60_15130, A0A2N8PLN2)
  UDP-N-acetyl-alpha-D-muramoyl-L-alanine + D-glutamate + ATP = UDP-N-acetyl-alpha-D-muramoyl-L-alanyl-D-glutamate + ADP + phosphate + H(+) [RHEA:16429]
Member: UDP-N-acetylglucosamine 1-carboxyvinyltransferase (EC 2.5.1.7). Genes: murA (AOB60_19025, A0A2N8PND5)
  phosphoenolpyruvate + UDP-N-acetyl-alpha-D-glucosamine = UDP-N-acetyl-3-O-(1-carboxyvinyl)-alpha-D-glucosamine + phosphate [RHEA:18681]
Member: UDP-N-acetylmuramate--L-alanine ligase (EC 6.3.2.8). Genes: murC (AOB60_30765, A0A2N8PBM0)
  UDP-N-acetyl-alpha-D-muramate + L-alanine + ATP = UDP-N-acetyl-alpha-D-muramoyl-L-alanine + ADP + phosphate + H(+) [RHEA:23372]
Member: UDP-N-acetylmuramoyl-L-alanyl-D-glutamate--2,6-diaminopimelate ligase (EC 6.3.2.13). Genes: murE (AOB60_15145, A0A2N8PLL5)
  UDP-N-acetyl-alpha-D-muramoyl-L-alanyl-D-glutamate + meso-2,6-diaminopimelate + ATP = UDP-N-acetyl-alpha-D-muramoyl-L-alanyl-gamma-D-glutamyl-meso-2,6-diaminopimelate + ADP + phosphate + H(+) [RHEA:23676]
Member: UDP-N-acetylmuramoyl-tripeptide--D-alanyl-D-alanine ligase (EC 6.3.2.10). Genes: murF (AOB60_15140, A0A2N8PLP1)
  D-alanyl-D-alanine + UDP-N-acetyl-alpha-D-muramoyl-L-alanyl-gamma-D-glutamyl-meso-2,6-diaminopimelate + ATP = UDP-N-acetyl-alpha-D-muramoyl-L-alanyl-gamma-D-glutamyl-meso-2,6-diaminopimeloyl-D-alanyl-D-alanine + ADP + phosphate + H(+) [RHEA:28374]
Member: phospho-N-acetylmuramoyl-pentapeptide-transferase (EC 2.7.8.13). Genes: mraY (AOB60_15135, A0A2N8PQC6)
  UDP-N-acetyl-alpha-D-muramoyl-L-alanyl-gamma-D-glutamyl-meso-2,6-diaminopimeloyl-D-alanyl-D-alanine + di-trans,octa-cis-undecaprenyl phosphate = di-trans,octa-cis-undecaprenyl diphospho-N-acetyl-alpha-D-muramoyl-L-alanyl-D-glutamyl-meso-2,6-diaminopimeloyl-D-alanyl-D-alanine + UMP [RHEA:28386]
Member: undecaprenyldiphospho-muramoylpentapeptide beta-N-acetylglucosaminyltransferase (EC 2.4.1.227). Genes: murG (AOB60_33705, A0A2N8PD07), murG (AOB60_02410, A0A2N8PG18), murG (AOB60_15120, A0A2N8PLK6)
  di-trans,octa-cis-undecaprenyl diphospho-N-acetyl-alpha-D-muramoyl-L-alanyl-D-glutamyl-meso-2,6-diaminopimeloyl-D-alanyl-D-alanine + UDP-N-acetyl-alpha-D-glucosamine = di-trans,octa-cis-undecaprenyl diphospho-[N-acetyl-alpha-D-glucosaminyl-(1->4)]-N-acetyl-alpha-D-muramoyl-L-alanyl-D-glutamyl-meso-2,6-diaminopimeloyl-D-alanyl-D-alanine + UDP + H(+) [RHEA:31227]
Member: lipid II isoglutaminyl synthase (glutamine-hydrolyzing) (EC 6.3.5.13); glutaminase (EC 3.5.1.2). Genes: gatD (AOB60_24885, A0A2N8P936)
  beta-D-GlcNAc-(1->4)-Mur2Ac(oyl-L-Ala-gamma-D-Glu-L-Lys-D-Ala-D-Ala)-di-trans,octa-cis-undecaprenyl diphosphate + L-glutamine + ATP + H2O = beta-D-GlcNAc-(1->4)-Mur2Ac(oyl-L-Ala-D-isoglutaminyl-L-Lys-D-Ala-D-Ala)-di-trans,octa-cis-undecaprenyl diphosphate + L-glutamate + ADP + phosphate + H(+) [RHEA:57928]
  L-glutamine + H2O = L-glutamate + NH4(+) [RHEA:15889]
Member: lipid II isoglutaminyl synthase (glutamine-hydrolyzing) (EC 6.3.5.13). Genes: murT (AOB60_24880, A0A2N8P946)
  beta-D-GlcNAc-(1->4)-Mur2Ac(oyl-L-Ala-gamma-D-Glu-L-Lys-D-Ala-D-Ala)-di-trans,octa-cis-undecaprenyl diphosphate + L-glutamine + ATP + H2O = beta-D-GlcNAc-(1->4)-Mur2Ac(oyl-L-Ala-D-isoglutaminyl-L-Lys-D-Ala-D-Ala)-di-trans,octa-cis-undecaprenyl diphosphate + L-glutamate + ADP + phosphate + H(+) [RHEA:57928]
  beta-D-GlcNAc-(1->4)-Mur2Ac(oyl-L-Ala-gamma-D-Glu-L-Lys-D-Ala-D-Ala)-di-trans,octa-cis-undecaprenyl diphosphate + ATP = beta-D-GlcNAc-(1->4)-Mur2Ac(oyl-L-Ala-gamma-D-O-P-Glu-L-Lys-D-Ala-D-Ala)-di-trans,octa-cis-undecaprenyl diphosphate + ADP [RHEA:59488]
  beta-D-GlcNAc-(1->4)-Mur2Ac(oyl-L-Ala-gamma-D-O-P-Glu-L-Lys-D-Ala-D-Ala)-di-trans,octa-cis-undecaprenyl diphosphate + NH4(+) = beta-D-GlcNAc-(1->4)-Mur2Ac(oyl-L-Ala-D-isoglutaminyl-L-Lys-D-Ala-D-Ala)-di-trans,octa-cis-undecaprenyl diphosphate + phosphate + H(+) [RHEA:57932]
Other members. Genes: AOB60_35680 (A0A2N8PE19), AOB60_30475 (A0A2N8PF87), AOB60_33555 (A0A2N8PFH8), AOB60_33550 (A0A2N8PFI2), AOB60_03860 (A0A2N8PGN6), AOB60_05985 (A0A2N8PHL2), AOB60_15455 (A0A2N8PLS2), AOB60_20650 (A0A2N8PP62)

Pathway: peptidoglycan biosynthesis (cell wall biogenesis) in Streptomyces noursei.
